Organism: Hydrogenophaga intermedia. Proteins placed by automatic annotation (unreviewed entries).

Sub-pathway: L-glutamate from L-proline
Step 2 of 2: L-glutamate gamma-semialdehyde dehydrogenase (EC 1.2.1.88); proline dehydrogenase (EC 1.5.5.2). Genes: BN948_04429 (A0A1L1PQI6)
  L-glutamate 5-semialdehyde + NAD(+) + H2O = L-glutamate + NADH + 2 H(+) [RHEA:30235]
  L-proline + a quinone = (S)-1-pyrroline-5-carboxylate + a quinol + H(+) [RHEA:23784]

Pathway: L-proline degradation into L-glutamate (amino-acid degradation) in Hydrogenophaga intermedia.
